L-cysteine biosynthesis in Clostridium pasteurianum BC1

Class: Amino-acid biosynthesis. Proteins placed by automatic annotation (unreviewed entries).

Sub-pathway: L-cysteine from L-serine
Step 1 of 2: serine O-acetyltransferase (EC 2.3.1.30). Genes: Clopa_1274 (R4JZK3)
  L-serine + acetyl-CoA = O-acetyl-L-serine + CoA [RHEA:24560]
Step 2 of 2: cysteine synthase (EC 2.5.1.47). Genes: Clopa_0533 (R4JZ59), Clopa_3188 (R4K4F0), Clopa_4192 (R4K6W5), Clopa_4205 (R4KH44)
  O-acetyl-L-serine + hydrogen sulfide = L-cysteine + acetate [RHEA:14829]
